AGORA2 Neobacillus jeddahensis DSM 28281, a genome-scale metabolic model of Neobacillus jeddahensis DSM 28281: subsystems with one or two reactions
Reactions are grouped by the subsystem they have in other AGORA2 strains.

- 5-Oxo-4,5-dihydrofuran-2-acetate + Water => 3-Oxoadipate + proton in the cytoplasm. 3-oxoadipate enol-lactone hydrolase (EC 3.1.1.24), encoded by FY468_RS15595 or FY468_RS15485.
- 3-Oxoadipate + Succinyl-CoA => 3-Oxoadipyl-CoA + Succinate in the cytoplasm. 3-oxoadipate CoA-transferase (EC 2.8.3.6), encoded by FY468_RS01335 or FY468_RS01340.
Subsystem: Benzoate degradation

- NG,NG-Dimethyl-L-arginine + Water <=> L-citrulline + Dimethylamine in the cytoplasm. NG,NG-Dimethyl-L-arginine dimethylamidohydrolase (EC 3.5.3.18), encoded by FY468_RS07715.
- Water + Peptide-L-methionine + Oxidized thioredoxin <=> Peptide-L-methionine (R)-S-oxide + Reduced thioredoxin in the cytoplasm. Peptide-methionine thioredoxin-disulfide S-oxidoreductase, encoded by FY468_RS23125.
Subsystem: Others

- Water + hexano-6-lactone <=> 6-Hydroxyhexanoate + proton in the cytoplasm. epsilon-Caprolactone lactonohydrolase, encoded by FY468_RS20880.
Subsystem: Caprolactam degradation

- dTTP + D-Glucose 1-phosphate + proton => dTDP-glucose(2-) + Diphosphate in the cytoplasm. Glucose-1-Phosphate Thymidylyltransferase (EC 2.7.7.24), encoded by FY468_RS11815 or FY468_RS22795.
- dTDP-glucose(2-) => dTDP-4-dehydro-6-deoxy-alpha-D-glucose(2-) + Water in the cytoplasm. DTDPglucose 4, 6-Dehydratase (EC 4.2.1.46), encoded by FY468_RS11805 or FY468_RS22785.
Subsystem: Nucleotide sugar metabolism

- L-Glutamyl-tRNA(Glu) + proton + Nicotinamide adenine dinucleotide phosphate - reduced => L-Glutamate 1-semialdehyde + Nicotinamide adenine dinucleotide phosphate + tRNA (Glu) in the cytoplasm. glutamyl-tRNA reductase (EC 1.2.1.70), encoded by FY468_RS04585.
- ATP + L-glutamate + tRNA (Glu) => AMP + L-Glutamyl-tRNA(Glu) + Diphosphate in the cytoplasm. Glutamyl-tRNA synthetase (EC 6.1.1.17), encoded by FY468_RS10325 or FY468_RS10325.
Subsystem: tRNA Charging

- Carbon dioxide + Water <=> proton + Bicarbonate in the cytoplasm. Carboxylic Acid Dissociation (EC 4.2.1.1), encoded by FY468_RS07130.
Subsystem: Miscellaneous

- 3-Hydroxy-3-(4-methylpent-3-en-1-yl)glutaryl-CoA <=> 7-Methyl-3-oxo-6-octenoyl-CoA + Acetate in the cytoplasm. 3-hydroxy-3-(4-methylpent-3-en-1-yl)glutaryl-CoA acetate-lyase, encoded by FY468_RS01345.
Subsystem: Geraniol degradation

- Water + Isochorismate => 2,3-Dihydro-2,3-dihydroxybenzoate + Pyruvate in the cytoplasm. isochorismatase (EC 3.3.2.1), encoded by FY468_RS12545.
Subsystem: Biosynthesis of siderophore group nonribosomal peptides

- Isopentenyl diphosphate <=> Dimethylallyl diphosphate in the cytoplasm. Isopentenyl-Diphosphate D-Isomerase (EC 5.3.3.2), encoded by FY468_RS11420 or FY468_RS11490 or FY468_RS01005.
Subsystem: Squalene and cholesterol synthesis

- proton + Protein N-pros-phosphohistidine + L-Sorbose <=> Protein histidine + L-Sorbose 1-phosphate in the cytoplasm. Protein-N(pai)-phosphohistidine:sugar N(pai)-phosphotransferase, encoded by FY468_RS14595.
- galactitol + Protein N-pros-phosphohistidine => Galactitol 1-phosphate + Protein histidine in the cytoplasm. Protein-N(pai)-phosphohistidine:sugar N(pai)-phosphotransferase, encoded by FY468_RS07985 or FY468_RS05650 or FY468_RS05660 or FY468_RS07975 or FY468_RS05665.
Subsystem: Histone phosphorylation

- Water + Diphosphate => proton + 2 hydrogenphosphate in the cytoplasm. Inorganic Diphosphatase (EC 3.6.1.1), encoded by FY468_RS06570 or FY468_RS19735.
Subsystem: Oxidative phosphorylation

- ATP + Lipoate <=> lipoyl-AMP(1-) + Diphosphate in the cytoplasm. RE1944 (EC 2.3.1.65), encoded by FY468_RS15320.
Subsystem: Lipoate metabolism

- ATP + Water + Selenide => AMP + hydrogenphosphate + Selenophosphate in the cytoplasm. Selenophosphate Synthase (EC 2.7.9.3), encoded by FY468_RS00770.
Subsystem: Selenoamino acid metabolism

- dTDP-4-dehydro-6-deoxy-L-mannose(2-) + proton + Nicotinamide adenine dinucleotide phosphate - reduced <=> dTDP-L-rhamnose + Nicotinamide adenine dinucleotide phosphate in the cytoplasm. dTDP-4-dehydrorhamnose reductase, reversible (EC 1.1.1.133), encoded by FY468_RS11800 or FY468_RS22780.
Subsystem: Lipopolysaccharide biosynthesis

- N-[(R)-pantothenoyl]-L-cysteinate + ATP <=> N-((R)-4-Phosphopantothenoyl)-L-cysteine + ADP + proton in the cytoplasm. ATP:Pantothenate 4-Phosphotransferase (EC 2.7.1.33), encoded by FY468_RS13855.
Subsystem: CoA catabolism